Organism: Nocardia cyriacigeorgica GUH-2. Proteins placed by automatic annotation (unreviewed entries).

Sub-pathway: 1-deoxy-D-xylulose 5-phosphate from D-glyceraldehyde 3-phosphate and pyruvate
Step 1 of 1: 1-deoxy-D-xylulose-5-phosphate synthase (EC 2.2.1.7). Genes: dxs (NOCYR_3638, H6R303)
  D-glyceraldehyde 3-phosphate + pyruvate + H(+) = 1-deoxy-D-xylulose 5-phosphate + CO2 [RHEA:12605]

Pathway: 1-deoxy-D-xylulose 5-phosphate biosynthesis (metabolic intermediate biosynthesis) in Nocardia cyriacigeorgica GUH-2.
